Organism: Yoonia vestfoldensis SKA53. Proteins placed by automatic annotation (unreviewed entries).

Sub-pathway: IMP from 5-formamido-1-(5-phospho-D-ribosyl)imidazole-4-carboxamide
Step 1 of 1: IMP cyclohydrolase (EC 3.5.4.10); phosphoribosylaminoimidazolecarboxamide formyltransferase (EC 2.1.2.3). Genes: purH (SKA53_12688, A3V2W2)
  IMP + H2O = 5-formamido-1-(5-phospho-D-ribosyl)imidazole-4-carboxamide [RHEA:18445]
  (6R)-10-formyltetrahydrofolate + 5-amino-1-(5-phospho-beta-D-ribosyl)imidazole-4-carboxamide = 5-formamido-1-(5-phospho-D-ribosyl)imidazole-4-carboxamide + (6S)-5,6,7,8-tetrahydrofolate [RHEA:22192]

Sub-pathway: N(1)-(5-phospho-D-ribosyl)glycinamide from 5-phospho-alpha-D-ribose 1-diphosphate
Step 1 of 2: amidophosphoribosyltransferase (EC 2.4.2.14). Genes: purF (SKA53_02571, A3V437)
  5-phospho-beta-D-ribosylamine + L-glutamate + diphosphate = 5-phospho-alpha-D-ribose 1-diphosphate + L-glutamine + H2O [RHEA:14905]
Step 2 of 2: phosphoribosylamine--glycine ligase (EC 6.3.4.13). Genes: purD (SKA53_02076, A3V3T8)
  5-phospho-beta-D-ribosylamine + glycine + ATP = N(1)-(5-phospho-beta-D-ribosyl)glycinamide + ADP + phosphate + H(+) [RHEA:17453]

Sub-pathway: N(2)-formyl-N(1)-(5-phospho-D-ribosyl)glycinamide from N(1)-(5-phospho-D-ribosyl)glycinamide (10-formyl THF route)
Step 1 of 1: phosphoribosylglycinamide formyltransferase 1 (EC 2.1.2.2). Genes: SKA53_03394 (A3V8J0)
  N(1)-(5-phospho-beta-D-ribosyl)glycinamide + (6R)-10-formyltetrahydrofolate = N(2)-formyl-N(1)-(5-phospho-beta-D-ribosyl)glycinamide + (6S)-5,6,7,8-tetrahydrofolate + H(+) [RHEA:15053]

Sub-pathway: 5-amino-1-(5-phospho-D-ribosyl)imidazole from N(2)-formyl-N(1)-(5-phospho-D-ribosyl)glycinamide
Step 1 of 2: phosphoribosylformylglycinamidine synthase (EC 6.3.5.3). Genes: purL (SKA53_02916, A3V4A6), purS (SKA53_03439, A3V8J9)
  N(2)-formyl-N(1)-(5-phospho-beta-D-ribosyl)glycinamide + L-glutamine + ATP + H2O = 2-formamido-N(1)-(5-O-phospho-beta-D-ribosyl)acetamidine + L-glutamate + ADP + phosphate + H(+) [RHEA:17129]
Step 1 of 2: phosphoribosylformylglycinamidine synthase (EC 6.3.5.3); glutaminase (EC 3.5.1.2). Genes: purQ (SKA53_03444, A3V8K0)
  N(2)-formyl-N(1)-(5-phospho-beta-D-ribosyl)glycinamide + L-glutamine + ATP + H2O = 2-formamido-N(1)-(5-O-phospho-beta-D-ribosyl)acetamidine + L-glutamate + ADP + phosphate + H(+) [RHEA:17129]
  L-glutamine + H2O = L-glutamate + NH4(+) [RHEA:15889]
Step 2 of 2: phosphoribosylformylglycinamidine cyclo-ligase (EC 6.3.3.1). Genes: purM (SKA53_03389, A3V8I9)
  2-formamido-N(1)-(5-O-phospho-beta-D-ribosyl)acetamidine + ATP = 5-amino-1-(5-phospho-beta-D-ribosyl)imidazole + ADP + phosphate + H(+) [RHEA:23032]

Sub-pathway: 5-amino-1-(5-phospho-D-ribosyl)imidazole-4-carboxylate from 5-amino-1-(5-phospho-D-ribosyl)imidazole (N5-CAIR route)
Step 1 of 2: 5-(carboxyamino)imidazole ribonucleotide synthase (EC 6.3.4.18). Genes: purK (SKA53_08686, A3V7F3)
  5-amino-1-(5-phospho-beta-D-ribosyl)imidazole + hydrogencarbonate + ATP = 5-carboxyamino-1-(5-phospho-D-ribosyl)imidazole + ADP + phosphate + 2 H(+) [RHEA:19317]
Step 2 of 2: 5-(carboxyamino)imidazole ribonucleotide mutase (EC 5.4.99.18). Genes: purE (SKA53_08691, A3V7F4)
  5-carboxyamino-1-(5-phospho-D-ribosyl)imidazole + H(+) = 5-amino-1-(5-phospho-D-ribosyl)imidazole-4-carboxylate [RHEA:13193]

Sub-pathway: 5-amino-1-(5-phospho-D-ribosyl)imidazole-4-carboxamide from 5-amino-1-(5-phospho-D-ribosyl)imidazole-4-carboxylate
Step 1 of 2: phosphoribosylaminoimidazolesuccinocarboxamide synthase (EC 6.3.2.6). Genes: purC (SKA53_03434, A3V8J8)
  5-amino-1-(5-phospho-D-ribosyl)imidazole-4-carboxylate + L-aspartate + ATP = (2S)-2-[5-amino-1-(5-phospho-beta-D-ribosyl)imidazole-4-carboxamido]succinate + ADP + phosphate + 2 H(+) [RHEA:22628]
Step 2 of 2: adenylosuccinate lyase (EC 4.3.2.2). Genes: SKA53_05825 (A3V9A0)
  N(6)-(1,2-dicarboxyethyl)-AMP = fumarate + AMP [RHEA:16853]
  (2S)-2-[5-amino-1-(5-phospho-beta-D-ribosyl)imidazole-4-carboxamido]succinate = 5-amino-1-(5-phospho-beta-D-ribosyl)imidazole-4-carboxamide + fumarate [RHEA:23920]

Sub-pathway: formate from 10-formyl-5,6,7,8-tetrahydrofolate
Step 1 of 1: formyltetrahydrofolate deformylase (EC 3.5.1.10). Genes: purU (SKA53_10914, A3V1N2), purU (SKA53_02306, A3V3Y4), purU (SKA53_15251, A3V5J8)
  (6R)-10-formyltetrahydrofolate + H2O = (6S)-5,6,7,8-tetrahydrofolate + formate + H(+) [RHEA:19833]

Pathway: IMP biosynthesis via de novo pathway (purine metabolism) in Yoonia vestfoldensis SKA53.
